One subsystem of AGORA2 Salmonella bongori N268 08, a genome-scale metabolic model of Salmonella bongori N268 08, version 2.01: 21 reactions and 19 genes.

1. homoserine O-succinyltransferase, EC 2.3.1.46
   L-homoserine + Succinyl-CoA => CoA + O-Succinyl-L-homoserine  (cytosol)
   Genes: A464_RS20320
   MetaNetX MNXR3051

2. O-succinylhomoserine lyase reversible, EC 4.2.99.9
   L-cysteine + O-Succinyl-L-homoserine <=> L-cystathionine + H+ + Succinate  (cytosol)
   Genes: A464_RS19950
   MetaNetX MNXR15065

3. cystathionine b-lyase, EC 4.4.1.8
   L-cystathionine + H2O => L-homocysteine + Ammonium + Pyruvate  (cytosol)
   Genes: A464_RS15370
   MetaNetX MNXR93712

4. homocysteine S-methyltransferase, EC 2.1.1.10
   S-Adenosyl-L-methionine + L-homocysteine => S-Adenosyl-L-homocysteine + H+ + L-methionine  (cytosol)
   Genes: A464_RS01590
   MetaNetX MNXR2929

5. Methyltransferase, EC 2.1.1.-
   5 Methyltetrahydropteroyltri L glutamate + S-Adenosyl-L-homocysteine + H+ <=> S-Adenosyl-L-methionine + Tetrahydropteroyltri L glutamate  (cytosol)
   Genes: A464_RS19385
   MetaNetX MNXR29256

6. S-adenosylhomocysteine nucleosidase reversible, EC 3.2.2.9
   S-Adenosyl-L-homocysteine + H2O <=> Adenine + S-Ribosyl-L-homocysteine  (cytosol)
   Genes: A464_RS00985 and A464_RS00985
   MetaNetX MNXR579

7. S-ribosylhomocysteine cleavage enzyme, EC 4.4.1.21
   S-Ribosyl-L-homocysteine => 4,5-dihydroxy-2,3-pentanedione + L-homocysteine  (cytosol)
   Genes: A464_RS13690
   MetaNetX MNXR4623

8. Homocysteine Methyltransferase, EC 2.1.1.10
   L-homocysteine + S-Methyl-L-methionine => H+ + 2 L-methionine  (cytosol)
   Genes: A464_RS01590
   MetaNetX MNXR2930

9. Methionine Adenosyltransferase, EC 2.5.1.6
   ATP + H2O + L-methionine => S-Adenosyl-L-methionine + phosphate + Diphosphate  (cytosol)
   Genes: A464_RS14985
   Rhea 21083; KEGG R00177; MetaNetX MNXR101407

10. L-methionine-S-oxide reductase, reversible, EC 1.8.4.13, 1.8.4.14
   L-Methionine Sulfoxide + Reduced thioredoxin <=> H2O + L-methionine + Oxidized thioredoxin  (cytosol)
   Genes: A464_RS21405
   MetaNetX MNXR83306

11. 5-MethyltetrahydrofolateL-homocysteine S-methyltransferase, EC 2.1.1.13
   5-Methyltetrahydrofolate + L-homocysteine <=> H+ + L-methionine + 5,6,7,8-Tetrahydrofolate  (cytosol)
   Genes: A464_RS20350
   MetaNetX MNXR3495

12. cysteine synthase (Thiosulfate), EC 2.5.1.47
   O-Acetyl-L-serine + Reduced thioredoxin + thiosulfate(2-) <=> Acetate + L-cysteine + H+ + Sulfite + Oxidized thioredoxin  (cytosol)
   Genes: A464_RS12345
   MetaNetX MNXR82091

13. Cysteine Desulfhydrase, EC 4.4.1.1
   L-cysteine + H2O => Hydrogen sulfide + Ammonium + Pyruvate  (cytosol)
   Genes: A464_RS15370
   MetaNetX MNXR82085

14. cysteine synthase, EC 2.5.1.47
   O-Acetyl-L-serine + Hydrogen sulfide => Acetate + L-cysteine + H+  (cytosol)
   Genes: A464_RS12345 or A464_RS12390
   MetaNetX MNXR30965

15. O-Acetyl-L-homoserine succinate-lyase (adding cysteine), EC 2.5.1.48
   O-Acetyl-L-homoserine + L-cysteine => Acetate + L-cystathionine + H+  (cytosol)
   Genes: A464_RS19950
   MetaNetX MNXR79604

16. 5 methyltetrahydropteroyltriglutamate homocysteine S methyltransferase, EC 2.1.1.14
   5 Methyltetrahydropteroyltri L glutamate + L-homocysteine => L-methionine + Tetrahydropteroyltri L glutamate  (cytosol)
   Genes: A464_RS19385
   MetaNetX MNXR7613

17. O-succinylhomoserine lyase (elimination), reversible, EC 4.2.99.9
   H2O + O-Succinyl-L-homoserine <=> 2-Oxobutanoate + H+ + Ammonium + Succinate  (cytosol)
   Genes: A464_RS19950
   MetaNetX MNXR84197

18. RE3009C
   Phosphoadenosine phosphosulfate + Reduced thioredoxin => 2 H+ + adenosine 3,5-bismonophosphate(4-) + Sulfite + Oxidized thioredoxin  (cytosol)
   Genes: unknown gene and A464_RS14300
   MetaNetX MNXR83571

19. Serine acetyltransferase (EC 2.3.1.30)
   Acetyl-CoA + L-serine => O-Acetyl-L-serine + CoA  (cytosol)
   Genes: A464_RS18190
   MetaNetX MNXR4808

20. 2-keto-4-methylthiobutyrate transamination, EC 2.6.1.5, 2.6.1.57
   2-keto-4-methylthiobutyrate + L-glutamate => 2-Oxoglutarate + L-methionine  (cytosol)
   Genes: A464_RS02770
   KEGG R07396; MetaNetX MNXR95923

21. L-Serine Ammonia-Lyase Ec:4.3.1.17
   L-serine => Ammonium + Pyruvate  (cytosol)
   Genes: (A464_RS15995 or A464_RS09265 or A464_RS11200 or A464_RS14420) and (A464_RS14420 or A464_RS09265 or A464_RS11200 or A464_RS15995)
   MetaNetX MNXR84190

Genes: A464_RS19385, A464_RS00985, A464_RS15370, A464_RS12345, A464_RS12390, A464_RS01590, A464_RS20320, A464_RS14985, A464_RS19950, A464_RS21405, A464_RS20350, A464_RS14300, A464_RS13690, A464_RS18190, A464_RS02770, A464_RS15995, A464_RS09265, A464_RS11200, A464_RS14420

Subsystem: Methionine and cysteine metabolism